Pathogenic Escherichia coli infection - Citrobacter arsenatis
KEGG pathway cars05130
Organism: Citrobacter arsenatis (Prokaryotes > Bacteria > Enterobacteria > Citrobacter)
Genes are placed on KEGG's reference pathway by orthology. The organism may not use every step.
Class: Human Diseases > Infectious disease: bacterial

[Genes]
- gapA (E1B03_11595): glyceraldehyde-3-phosphate dehydrogenase [K00134; EC 1.2.1.12]
- gap (E1B03_12405): type I glyceraldehyde-3-phosphate dehydrogenase [K00134; EC 1.2.1.12]
